Organism: Petunia axillaris
Source: MapMan bin assignment (PLAZA 5.0)

Genes assigned to this bin (10):
Peaxi162Scf00002g00332, Peaxi162Scf00038g02537, Peaxi162Scf00039g02111, Peaxi162Scf00046g00530, Peaxi162Scf00130g00726, Peaxi162Scf00282g00222, Peaxi162Scf00285g00819, Peaxi162Scf00449g00212, Peaxi162Scf00548g00644, Peaxi162Scf00758g00011

MapMan bin: Solute transport > primary active transport > P-type ATPase superfamily > P2 family > P2B-type calcium cation-transporting ATPase (ACA)
Identifier: 24.1.2.2.2
Parent bin: Solute transport > primary active transport > P-type ATPase superfamily > P2 family
